Organism: Zosterops lateralis melanops. Proteins placed by automatic annotation (unreviewed entries).

Sub-pathway: creatine from L-arginine and glycine
Step 1 of 2: glycine amidinotransferase (EC 2.1.4.1). Genes: ENSZLMG00000011028.1 (A0A8D2PQD5)
  L-arginine + glycine = guanidinoacetate + L-ornithine [RHEA:13201]

Not placed at a step:
Other members. Genes: ENSZLMG00000011392.1 (A0A8D2PUU3)

Pathway: creatine biosynthesis (amine and polyamine biosynthesis) in Zosterops lateralis melanops.
